Organism: Physcomitrium patens
Source: MapMan bin assignment (MapMan store resource 542)

Genes assigned to this bin (1):
- pp3c3_11690v3.1

MapMan bin: Protein biosynthesis > organelle machinery > plastidial ribosome biogenesis > large ribosomal subunit proteome > component cL38
Identifier: 17.6.2.2.33
Parent bin: Protein biosynthesis > organelle machinery > plastidial ribosome biogenesis > large ribosomal subunit proteome
